Organism: Halomonas beimenensis. Proteins placed by automatic annotation (unreviewed entries).

Sub-pathway: pyridoxal 5'-phosphate from pyridoxine 5'-phosphate
Step 1 of 1: pyridoxal 5'-phosphate synthase (EC 1.4.3.5). Genes: pdxH (BEI_1806, A0A291P7A2)
  pyridoxine 5'-phosphate + O2 = pyridoxal 5'-phosphate + H2O2 [RHEA:15149]
  pyridoxamine 5'-phosphate + O2 + H2O = pyridoxal 5'-phosphate + H2O2 + NH4(+) [RHEA:15817]

Pathway: pyridoxal 5'-phosphate salvage (cofactor metabolism) in Halomonas beimenensis.
